Chlorella Ohadii GEM (fayazsoleymani/c_ohadii_GEM): Fructose and mannose metabolism
Organism: Chlorella ohadii
8 reactions and 17 genes.

1. beta-D-fructose-1,6-bisphosphate D-glyceraldehyde-3-phosphate-lyase (glycerone-phosphate-forming) (R01070)
   glycerone phosphate + D-glyceraldehyde 3-phosphate -> beta-D-Fructose 1,6-bisphosphate  (cytoplasm)
   Genes: KAI7840511.1 or KAI7838013.1 or KAI7844816.1 or KAI7838012.1 or KAI7840764.1

2. beta-D-Fructose 1,6-bisphosphate 1-phosphohydrolase (R04780)
   beta-D-Fructose 1,6-bisphosphate + H2O -> beta-D-Fructose 6-phosphate + phosphoric acid  (cytoplasm)
   Genes: KAI7839213.1 and KAI7842573.1

3. diphosphate:beta-D-fructose-6-phosphate 1-phosphotransferase (R02073)
   beta-D-Fructose 6-phosphate + diphosphate -> beta-D-Fructose 1,6-bisphosphate + phosphoric acid  (cytoplasm)
   Genes: KAI7839314.1 or KAI7839309.1

4. ATP:D-fructose 6-phosphotransferase (R00867)
   beta-D-Fructose 6-phosphate + ADP -> D-Fructose + ATP  (cytoplasm)
   Genes: KAI7840174.1 or KAI7846208.1

5. D-mannose-6-phosphate aldose-ketose-isomerase (R01819)
   beta-D-Fructose 6-phosphate -> D-Mannose 6-phosphate  (cytoplasm)
   Genes: KAI7837538.1

6. ATP:D-fructose-6-phosphate 1-phosphotransferase (R04779)
   beta-D-Fructose 6-phosphate + ATP -> beta-D-Fructose 1,6-bisphosphate + ADP  (cytoplasm)
   Genes: KAI7843877.1 or KAI7842609.1 or KAI7838960.1 or KAI7844542.1 or KAI7839314.1 or KAI7839309.1 Closed in the default model.

7. L-rhamnose:NADP+ 1-oxidoreductase (R10788)
   NADP+ + L-Rhamnose -> H+ + NADPH + L-Rhamno-1,4-lactone  (mitochondrion)
   Genes: KAI7835503.1 Closed in the default model.

8. L-rhamnose:NAD+ 1-oxidoreductase (R10995)
   NAD+ + L-Rhamnose -> H+ + NADH + L-Rhamno-1,4-lactone  (mitochondrion)
   Genes: KAI7835503.1 Closed in the default model.

Genes: KAI7839314.1, KAI7839309.1, KAI7839213.1, KAI7842573.1, KAI7840174.1, KAI7846208.1, KAI7840511.1, KAI7838013.1, KAI7844816.1, KAI7838012.1, KAI7840764.1, KAI7837538.1, KAI7843877.1, KAI7842609.1, KAI7838960.1, KAI7844542.1, KAI7835503.1